Organism: Copsychus sechellarum. Proteins placed by automatic annotation (unreviewed entries).

Other members. Genes: Pisd (COPSEC_R01604, A0A851VEK3), Pcyt2 (COPSEC_R04055, A0A851VL77)

Pathway: phosphatidylethanolamine biosynthesis (phospholipid metabolism) in Copsychus sechellarum.
